# DNA damage response > base excision repair (BER) > apurinic/apyrimidinic (AP) endonuclease activities > AP-endonuclease (ARP)

Organism: Solanum lycopersicum
Source: MapMan bin assignment (PLAZA 5.0)

Genes assigned to this bin (1):
- LOC101255875 (DNA-(apurinic or apyrimidinic site) endonuclease, chloroplastic)

Identifier: 14.5.10.3
Parent bin: DNA damage response > base excision repair (BER) > apurinic/apyrimidinic (AP) endonuclease activities
